Organism: Oryza brachyantha
Source: MapMan bin assignment (PLAZA 5.0)

Genes assigned to this bin (3):
- OB03G48610
- OB05G24830
- OB01G48310

MapMan bin: Phytohormone action > gibberellin > biosynthesis > gibberellin 20-oxidase
Identifier: 11.6.1.5
Parent bin: Phytohormone action > gibberellin > biosynthesis
